1-deoxy-D-xylulose 5-phosphate biosynthesis in Streptomyces caatingaensis

Class: Metabolic intermediate biosynthesis. Proteins placed by automatic annotation (unreviewed entries).

Sub-pathway: 1-deoxy-D-xylulose 5-phosphate from D-glyceraldehyde 3-phosphate and pyruvate
Step 1 of 1: 1-deoxy-D-xylulose-5-phosphate synthase (EC 2.2.1.7). Genes: dxs (AC230_01145, A0A0K9XIW5), dxs (AC230_03370, A0A0K9XJZ3)
  D-glyceraldehyde 3-phosphate + pyruvate + H(+) = 1-deoxy-D-xylulose 5-phosphate + CO2 [RHEA:12605]
